# Biosynthesis of various plant secondary metabolites - Kaistella daneshvariae
KEGG pathway kda00999
Organism: Kaistella daneshvariae (Prokaryotes > Bacteria > Bacteroidota > Kaistella)
Projected from a reference pathway through KEGG orthologs, so not all of it need apply to this organism.
Only part of this genome's gene assignments is listed here.
Class: Metabolism > Biosynthesis of other secondary metabolites

[Reactions]
- L-Methionine => S-Adenosyl-L-methionine. Orthophosphate + Diphosphate + S-Adenosyl-L-methionine <=> ATP + L-Methionine + H2O (R00177, EC 2.5.1.6). Catalysed by S-adenosylmethionine synthetase: EIB71_05575.
